Galactose metabolism - Aerosticca soli
KEGG pathway rbd00052
Organism: Aerosticca soli (Prokaryotes > Bacteria > other Gammaproteobacteria > Aerosticca)
Derived from the reference map by orthology, which does not show that the pathway is active here.
Only part of this genome's gene assignments is listed here.
Class: Metabolism > Carbohydrate metabolism

## Reactions
- D-Galactose <=> alpha-D-Galactose (R10619, EC 5.1.3.3). Catalysed by aldose 1-epimerase: ALSL_2700.
- D-Tagatose 6-phosphate <=> D-Tagatose 1,6-bisphosphate. D-Tagatose 6-phosphate + ATP <=> D-Tagatose 1,6-bisphosphate + ADP (R03236, EC 2.7.1.11). Catalysed by ATP-dependent phosphofructokinase / diphosphate-dependent phosphofructokinase: ALSL_2103.
- alpha-D-Glucose <=> alpha-D-Glucose 6-phosphate. ATP + alpha-D-Glucose <=> ADP + alpha-D-Glucose 6-phosphate (R01786, EC 2.7.1.2). Catalysed by glucokinase: ALSL_0361.
- Sucrose => D-Glucose + D-Fructose. Sucrose + H2O <=> D-Fructose + D-Glucose (R00801, EC 3.2.1.20). Catalysed by alpha-glucosidase: ALSL_1727, ALSL_1793.
- D-Glucose 1-phosphate <=> UDP-glucose. UTP + D-Glucose 1-phosphate <=> Diphosphate + UDP-glucose (R00289, EC 2.7.7.9). Catalysed by UTP--glucose-1-phosphate uridylyltransferase: ALSL_1968.
- D-Glucose 1-phosphate <=> alpha-D-Glucose 6-phosphate (R00959, EC 5.4.2.2). Catalysed by phosphomannomutase / phosphoglucomutase: ALSL_0070.
